Glutamate metabolism in Vibrio campbellii ATCC BAA 1116
Subsystem of AGORA2 Vibrio campbellii ATCC BAA 1116, a genome-scale metabolic model of Vibrio campbellii ATCC BAA 1116, version 2.01. It holds 8 reactions and 11 genes.

- D-Glutamate <-> L-glutamate in the cytosol. glutamate racemase (EC 5.1.1.3), encoded by Vibrio_campbellii_ATCC_BAA_1116__.RAST.CDS.2365.
- ATP + L-glutamate + Ammonium -> ADP + L-glutamine + H+ + phosphate in the cytosol. Glutamine Synthetase (EC 6.3.1.2), encoded by Vibrio_campbellii_ATCC_BAA_1116__.RAST.CDS.2078.
- L-glutamine + H2O -> L-glutamate + Ammonium in the cytosol. glutaminase (EC 1.4.1.13, 1.4.7.1, 3.5.1.2, 3.5.1.38, 4.3.3.6, 6.3.4.2, 6.3.5.2, 6.3.5.4, 6.3.5.5), encoded by Vibrio_campbellii_ATCC_BAA_1116__.RAST.CDS.2678.
- L-glutamate + H+ -> 4-Aminobutanoate + CO2 in the cytosol. Glutamate Decarboxylase (EC 4.1.1.15), encoded by Vibrio_campbellii_ATCC_BAA_1116__.RAST.CDS.3184 or Vibrio_campbellii_ATCC_BAA_1116__.RAST.CDS.77.
- L-glutamate + H2O + NAD+ -> 2-Oxoglutarate + H+ + NADH + Ammonium in the cytosol. glutamate dehydrogenase (NAD) (EC 1.4.1.4), encoded by Vibrio_campbellii_ATCC_BAA_1116__.RAST.CDS.374.
- 2 L-glutamate + NADP+ <-> 2-Oxoglutarate + L-glutamine + H+ + NADPH in the cytosol. L-Glutamate:NADP+ oxidoreductase (transaminating) (EC 1.4.1.13), encoded by (Vibrio_campbellii_ATCC_BAA_1116__.RAST.CDS.1749 or Vibrio_campbellii_ATCC_BAA_1116__.RAST.CDS.1747) and (Vibrio_campbellii_ATCC_BAA_1116__.RAST.CDS.1746 or Vibrio_campbellii_ATCC_BAA_1116__.RAST.CDS.1748).
- 1-Pyrroline-5-carboxylate + 2 H2O + NAD+ -> L-glutamate + H+ + NADH in the cytosol. 1-pyrroline-5-carboxylate dehydrogenase (EC 1.5.1.12), encoded by Vibrio_campbellii_ATCC_BAA_1116__.RAST.CDS.5617.
- L-Glutamate 5-semialdehyde + H2O + NAD+ -> L-glutamate + 2 H+ + NADH in the cytosol. 1-pyrroline-5-carboxylate dehydrogenase (EC 1.5.1.12), encoded by Vibrio_campbellii_ATCC_BAA_1116__.RAST.CDS.5617.